A KEGG organism pathway
Organism: Corynebacterium freiburgense (Prokaryotes > Bacteria > Actinomycetota > Corynebacterium)
Projected from a reference pathway through KEGG orthologs, so not all of it need apply to this organism.

Genes
  wecA (CFREI_05375): Decaprenyl-phosphate N-acetylglucosaminephosphotransferase [K02851; EC 2.7.8.33, 2.7.8.35]

This pathway is O-Antigen repeat unit biosynthesis - Corynebacterium freiburgense.
KEGG pathway cfg00542
Class: Metabolism > Glycan biosynthesis and metabolism
